Peptidyl-diphthamide biosynthesis in Enterospora canceri

Class: Protein modification. Proteins placed by automatic annotation (unreviewed entries).

Member: 2-(3-amino-3-carboxypropyl)histidine synthase (EC 2.5.1.108). Genes: DPH1 (ECANGB1_1595, A0A1Y1S5N9)
  L-histidyl-[translation elongation factor 2] + S-adenosyl-L-methionine = 2-[(3S)-amino-3-carboxypropyl]-L-histidyl-[translation elongation factor 2] + S-methyl-5'-thioadenosine + H(+) [RHEA:36783]
Member: diphthine methyl ester synthase (EC 2.1.1.314). Genes: ECANGB1_2531 (A0A1Y1S6L6)
  2-[(3S)-amino-3-carboxypropyl]-L-histidyl-[translation elongation factor 2] + 4 S-adenosyl-L-methionine = diphthine methyl ester-[translation elongation factor 2] + 4 S-adenosyl-L-homocysteine + 3 H(+) [RHEA:42652]
Member. Genes: DPH3 (ECANGB1_2174, A0A1Y1S511)
  [3Fe-4S](1+)-[protein] + Fe(2+)-[Dph3] = [3Fe-4S](0)-[protein] + Fe(3+)-[Dph3] [RHEA:71235]
  2 [3Fe-4S](0)-[protein] + 2 Fe(2+)-[Dph3] + NADH = 2 [4Fe-4S](1+)-[protein] + 2 [Dph3] + NAD(+) + H(+) [RHEA:71239]
